Folate Biosynthesis (SMP0449092)

Organism: Escherichia coli O103:H2 str. 12009
Category: Metabolite Pathway / Metabolic

Description
The biosynthesis of folic acid begins as a product of purine nucleotides de novo biosynthesis pathway. Purine nucleotides are involved in a reaction with water through a GTP cyclohydrolase 1 protein complex, resulting in a hydrogen ion, formic acid and 7,8-dihydroneopterin 3-triphosphate. The latter compound is dephosphorylated through a dihydroneopterin triphosphate pyrophosphohydrolase resulting in the release of a pyrophosphate, hydrogen ion and 7,8-dihydroneopterin 3-phosphate. The latter product reacts with water spontaneously resulting in the release of a phosphate and a 7,8 -dihydroneopterin. 7,8 -dihydroneopterin reacts with a dihydroneopterin aldolase, releasing a glycoaldehyde and 6-hydroxymethyl-7,9-dihydropterin. Continuing, 6-hydroxymethyl-7,9-dihydropterin is phosphorylated with a ATP-driven 6-hydroxymethyl-7,8-dihydropterin pyrophosphokinase resulting in a (2-amino-4-hydroxy-7,8-dihydropteridin-6-yl)methyl diphosphate. Chorismate is metabolized by reacting with L-glutamine through a 4-amino-4-deoxychorismate synthase resulting in L-glutamic acid and 4-amino-4-deoxychorismate. The latter product is then catalyzed via an aminodeoxychorismate lyase resulting in pyruvic acid, hydrogen ion and p-aminobenzoic acid. (2-amino-4-hydroxy-7,8-dihydropteridin-6-yl)methyl diphosphate and p-aminobenzoic acid react with the help of a dihydropteroate synthase resulting in pyrophosphate and 7,8-dihydropteroic acid. This compound then reacts with L-glutamic acid through an ATP driven bifunctional folylpolyglutamate synthease / dihydrofolate synthease resulting in a 7,8-dihydrofolate monoglutamate. 7,8-dihydrofolate monoglutamate is then reduced via a NADPH mediated dihydrofolate reductase resulting in a tetrahydrofate which will continue and become a metabolite of the folate pathway

Reactions among these elements
1. 4-amino-4-deoxychorismate => Pyruvic acid + Hydrogen Ion + p-Aminobenzoic acid; catalysed by  aminodeoxychorismate lyase, aminodeoxychorismate lyase, aminodeoxychorismate lyase 
2. (2-amino-4-hydroxy-7,8-dihydropteridin-6-yl)methyl diphosphate + p-Aminobenzoic acid => Pyrophosphate + 7,8-Dihydropteroic acid; catalysed by dihydropteroate synthase
3. 7,8-Dihydroneopterin => Glycolaldehyde + 6-hydroxymethyl-7,8-dihydropterin; catalysed by dihydroneopterin aldolase
4. 7,8-dihydrofolate monoglutamate + Hydrogen Ion + NADPH => NADP + Tetrahydrofolic acid; catalysed by dihydrofolate reductase

Proteins
Bifunctional protein folC; GTP cyclohydrolase 1; Dihydroneopterin triphosphate pyrophosphatase; Dihydroneopterin aldolase; 2-amino-4-hydroxy-6-hydroxymethyldihydropteridine pyrophosphokinase; Dihydropteroate synthase; Aminodeoxychorismate lyase; Para-aminobenzoate synthase component 1; Para-aminobenzoate synthase glutamine amidotransferase component II; Dihydrofolate reductase folM; Dihydrofolate reductase

Genes in the diagram
folC, folE, nudB, folB, folK, folP, pabC, pabB, pabA, folM

Compounds and other labels in the diagram
(2-amino-4-hydroxy-7,8-dihydropteridin-6-yl)methyl diphosphate; 4-amino-4-deoxychorismate; 6-hydroxymethyl-7,8-dihydropterin; 7,8-dihydrofolate monoglutamate; 7,8-Dihydroneopterin; 7,8-dihydroneopterin 3'-phosphate; 7,8-dihydroneopterin 3'-triphosphate; 7,8-Dihydropteroic acid; Adenosine diphosphate; Adenosine monophosphate; Adenosine triphosphate; Chorismate; Formic acid; Glycolaldehyde; Guanosine triphosphate; Hydrogen Ion; L-Glutamic acid; L-Glutamine; Magnesium; NADP; NADPH; p-Aminobenzoic acid; Phosphate; Potassium; Pyrophosphate; Pyruvic acid; Tetrahydrofolic acid; Water

References
PMID 1665332, PMID 8304099, PMID 9278503, PMID 1657895, PMID 1885548, PMID 9097040, PMID 8389741, PMID 16738553, PMID 1325970, PMID 8202364, PMID 8304179, PMID 1522070, PMID 2071583, PMID 1644759, PMID 8905232, PMID 6330050, PMID 8679677, PMID 6350604